UDP-alpha-D-glucuronate biosynthesis in Lucilia cuprina

Class: Nucleotide-sugar biosynthesis. Proteins placed by automatic annotation (unreviewed entries).

Sub-pathway: UDP-alpha-D-glucuronate from UDP-alpha-D-glucose
Step 1 of 1: UDP-glucose 6-dehydrogenase (EC 1.1.1.22). Genes: FF38_10878 (A0A0L0CRF4)
  UDP-alpha-D-glucose + 2 NAD(+) + H2O = UDP-alpha-D-glucuronate + 2 NADH + 3 H(+) [RHEA:23596]
